Lipoprotein biosynthesis (N-acyl transfer) in Actinocorallia herbida

Class: Protein modification. Proteins placed by automatic annotation (unreviewed entries).

Member: apolipoprotein N-acyltransferase (EC 2.3.1.269). Genes: lnt (EDD29_6064, A0A3N1D4E0)
  N-terminal S-1,2-diacyl-sn-glyceryl-L-cysteinyl-[lipoprotein] + a glycerophospholipid = N-acyl-S-1,2-diacyl-sn-glyceryl-L-cysteinyl-[lipoprotein] + a 2-acyl-sn-glycero-3-phospholipid + H(+) [RHEA:48228]
